Pyridoxal 5'-phosphate salvage in Streptomyces triticirhizae

Class: Cofactor metabolism. Proteins placed by automatic annotation (unreviewed entries).

Sub-pathway: pyridoxal 5'-phosphate from pyridoxine 5'-phosphate
Step 1 of 1: pyridoxal 5'-phosphate synthase (EC 1.4.3.5). Genes: pdxH (EBN88_13135, A0A3M2LS89)
  pyridoxine 5'-phosphate + O2 = pyridoxal 5'-phosphate + H2O2 [RHEA:15149]
  pyridoxamine 5'-phosphate + O2 + H2O = pyridoxal 5'-phosphate + H2O2 + NH4(+) [RHEA:15817]
